A KEGG organism pathway
Organism: Bacteroidetes bacterium (Prokaryotes > Bacteria > Bacteroidota > unclassified Bacteroidetes)
Projected from a reference pathway through KEGG orthologs, so not all of it need apply to this organism.

Reactions:
* 2,5-Dichloro-carboxymethylenebut-2-en-4-olide => 2,5-Dichloro-4-oxohex-2-enedioate. 2,5-Dichloro-carboxymethylenebut-2-en-4-olide + H2O <=> 2,5-Dichloro-4-oxohex-2-enedioate (R06835, EC 3.1.1.45). Catalysed by carboxymethylenebutenolidase: AEM51_06425.
* cis-2-Chloro-4-carboxymethylenebut-2-en-1,4-olide => 2-Chloromaleylacetate. cis-2-Chloro-4-carboxymethylenebut-2-en-1,4-olide + H2O <=> 2-Chloromaleylacetate (R05511, EC 3.1.1.45). Catalysed by carboxymethylenebutenolidase: AEM51_06425.
* trans-4-Carboxymethylenebut-2-en-4-olide => 2-Maleylacetate. trans-4-Carboxymethylenebut-2-en-4-olide + H2O <=> 2-Maleylacetate (R06838, EC 3.1.1.45). Catalysed by carboxymethylenebutenolidase: AEM51_06425.
* cis-4-Carboxymethylenebut-2-en-4-olide => 2-Maleylacetate. cis-4-Carboxymethylenebut-2-en-4-olide + H2O <=> 2-Maleylacetate (R03893, EC 3.1.1.45). Catalysed by carboxymethylenebutenolidase: AEM51_06425.
* Protoanemonin => cis-Acetylacrylate. Protoanemonin + H2O <=> cis-Acetylacrylate (R05510, EC 3.1.1.45). Catalysed by carboxymethylenebutenolidase: AEM51_06425.
* 2,3,5-Trichlorodienelactone => 2,3,5-Trichloromaleylacetate. 2,3,5-Trichlorodienelactone + H2O <=> 2,3,5-Trichloromaleylacetate (R09136, EC 3.1.1.45). Catalysed by carboxymethylenebutenolidase: AEM51_06425.

The pathway described above: Chlorocyclohexane and chlorobenzene degradation - Bacteroidetes bacterium
KEGG pathway bbau00361
Class: Metabolism > Xenobiotics biodegradation and metabolism
